Organism: Flavobacterium dankookense. Proteins placed by automatic annotation (unreviewed entries).

Sub-pathway: GMP from XMP (L-Gln route)
Step 1 of 1: GMP synthase (glutamine-hydrolyzing) (EC 6.3.5.2). Genes: guaA (BC748_2702, A0A4R6Q9K9)
  XMP + L-glutamine + ATP + H2O = GMP + L-glutamate + AMP + diphosphate + 2 H(+) [RHEA:11680]

Pathway: GMP biosynthesis (purine metabolism) in Flavobacterium dankookense.
